A KEGG organism pathway
Organism: Flavobacterium psychrophilum CSF259-93 (Prokaryotes > Bacteria > Bacteroidota > Flavobacterium)
Derived from the reference map by orthology, which does not show that the pathway is active here.

## Reactions
- Taurine => 5-L-Glutamyl-taurine. (5-L-Glutamyl)-peptide + Taurine <=> Peptide + 5-L-Glutamyl-taurine (R01687, EC 2.3.2.2). Catalysed by gamma-glutamyltranspeptidase / glutathione hydrolase: FPSM_01084.
- L-Alanine <=> Pyruvate. L-Alanine + NAD+ + H2O <=> Pyruvate + Ammonia + NADH + H+ (R00396, EC 1.4.1.1). Catalysed by alanine dehydrogenase: FPSM_01467.

## Compounds on the reference map, across all species
Pyruvate; Acetyl-CoA; L-Glutamate; 2-Oxoglutarate; Acetate; L-Alanine; Acetaldehyde; Sulfite; L-Cysteine; Acetyl phosphate; Taurine; L-Cysteate; Hypotaurine; Sulfoacetaldehyde; 3-Sulfino-L-alanine; Cysteamine; Taurocyamine; N-Phosphotaurocyamine; Taurocholate; 2-Hydroxyethanesulfonate; 5-L-Glutamyl-taurine; Aminoacetaldehyde; Sulfoacetate; Sulfoacetyl-CoA

This pathway is Taurine and hypotaurine metabolism - Flavobacterium psychrophilum CSF259-93.
KEGG pathway fpc00430
Class: Metabolism > Metabolism of other amino acids

## Related pathways
- Cysteine and methionine metabolism; Cyanoamino acid metabolism; Glutathione metabolism; Pyruvate metabolism; Sulfur metabolism
